Tetrahydrofolate interconversion in Pedobacter polaris

Class: One-carbon metabolism. Proteins placed by automatic annotation (unreviewed entries).

Member: glycine hydroxymethyltransferase (EC 2.1.2.1). Genes: glyA (FA048_05575, A0A4U1CWG8)
  (6R)-5,10-methylene-5,6,7,8-tetrahydrofolate + glycine + H2O = (6S)-5,6,7,8-tetrahydrofolate + L-serine [RHEA:15481]
Member: methylenetetrahydrofolate reductase (NADH) (EC 1.5.1.54); methylenetetrahydrofolate reductase [NAD(P)H] (EC 1.5.1.20). Genes: FA048_05550 (A0A4U1CV39)
  (6S)-5-methyl-5,6,7,8-tetrahydrofolate + NAD(+) = (6R)-5,10-methylene-5,6,7,8-tetrahydrofolate + NADH + H(+) [RHEA:19821]
Member: methenyltetrahydrofolate cyclohydrolase (EC 3.5.4.9); methylenetetrahydrofolate dehydrogenase (NADP(+)) (EC 1.5.1.5). Genes: folD (FA048_07610, A0A4U1CRH4)
  (6R)-5,10-methenyltetrahydrofolate + H2O = (6R)-10-formyltetrahydrofolate + H(+) [RHEA:23700]
  (6R)-5,10-methylene-5,6,7,8-tetrahydrofolate + NADP(+) = (6R)-5,10-methenyltetrahydrofolate + NADPH [RHEA:22812]
